One subsystem of EMBL GEMs Salibacterium halotolerans S7, a genome-scale metabolic model of Salibacterium halotolerans S7: 84 reactions and 91 genes.
The model file names no subsystems; reactions are grouped by the subsystem or pathway that their identifiers have in BiGG, VMH, KEGG or MetaCyc, so a group may be only a fragment of its pathway.

1. 2  hydroxymethyl phenol transport inout via proton symport
   H+ [extracellular space] + 2 Hydroxymethyl phenol [extracellular space] <=> H+ [cytosol] + 2 Hydroxymethyl phenol [cytosol]

2. 2 Phosphoglycolate transport inout via proton symport
   H+ [extracellular space] + 2-Phosphoglycolate [extracellular space] <=> 2-Phosphoglycolate [cytosol] + H+ [cytosol]

3. 3  AMP transport inout via proton symport
   3'-AMP [extracellular space] + H+ [extracellular space] <=> H+ [cytosol] + 3'-AMP [cytosol]

4. 3  CMP transport in via proton symport
   3'-cmp [extracellular space] + H+ [extracellular space] <=> H+ [cytosol] + 3'-cmp [cytosol]

5. Guanosine 3  phsophate transport inout via proton symport
   3'-GMP [extracellular space] + H+ [extracellular space] <=> H+ [cytosol] + 3'-GMP [cytosol]

6. 3  UMP transport in via proton symport
   3'-UMP [extracellular space] + H+ [extracellular space] <=> H+ [cytosol] + 3'-UMP [cytosol]

7. 4-hydroxy-L-threonine transport
   4-Hydroxy-L-threonine [extracellular space] <=> 4-Hydroxy-L-threonine [periplasm]

8. 5 Methylthio D ribose transport inout via proton symport
   5-Methylthio-D-ribose [extracellular space] + H+ [extracellular space] <=> 5-Methylthio-D-ribose [cytosol] + H+ [cytosol]

9. L arabinitol transport via passive diffusion
   L Arabinitol [extracellular space] <=> L Arabinitol [cytosol]

10. Agmatine/putrescine antiporter (periplasm)
   Putrescine [cytosol] + Agmatine [periplasm] <=> Agmatine [cytosol] + Putrescine [periplasm]
   Genes: WP_093336139.1

11. L-arabinose transport via ABC system, EC 3.6.3.17
   ATP [cytosol] + H2O [cytosol] + L-Arabinose [extracellular space] => ADP [cytosol] + L-Arabinose [cytosol] + H+ [cytosol] + Phosphate [cytosol]
   Genes: WP_093334669.1 or (WP_093339375.1 and WP_093339377.1 and WP_093339393.1)

12. L-arabinose transport via proton symport
   L-Arabinose [extracellular space] + H+ [extracellular space] <=> L-Arabinose [cytosol] + H+ [cytosol]
   Genes: WP_093337349.1

13. Arbutin transport via PEPPyr PTS
   Phosphoenolpyruvate [cytosol] + Arbutin [extracellular space] => Arbutin 6-phosphate [cytosol] + Pyruvate [cytosol]
   Genes: WP_093334636.1 and WP_093336970.1 and WP_093336971.1

14. R R  butanediol transport
   R R 2 3 Butanediol [cytosol] <=> R R 2 3 Butanediol [extracellular space]

15. Calcium efflux  via ABC system, EC 3.6.3, 3.6.3.8
   ATP [cytosol] + Calcium [cytosol] + H2O [cytosol] => ADP [cytosol] + H+ [cytosol] + Phosphate [cytosol] + Calcium [extracellular space]
   Genes: WP_093334983.1

16. Cadminum transport out via antiport
   Cadmium [cytosol] + H+ [extracellular space] + Potassium [extracellular space] => H+ [cytosol] + Potassium [cytosol] + Cadmium [extracellular space]
   Genes: WP_093334700.1

17. Oligo-cellulose (6) transport via ABC system
   ATP [cytosol] + H2O [cytosol] + Cellulose (n=6 repeating units) [extracellular space] => ADP [cytosol] + H+ [cytosol] + Phosphate [cytosol] + Cellulose (n=6 repeating units) [cytosol]

18. Cellobiose transport via PEP:Pyr PTS
   Phosphoenolpyruvate [cytosol] + Cellobiose [extracellular space] => Pyruvate [periplasm] + 6pgg c [cytosol]
   Genes: WP_093339038.1

19. Choline transport via ABC system
   ATP [cytosol] + H2O [cytosol] + Choline [extracellular space] => ADP [cytosol] + Choline [cytosol] + H+ [cytosol] + Phosphate [cytosol]
   Genes: WP_093337893.1 and WP_093337895.1

20. Choline sulfate transport in via ABC system
   ATP [cytosol] + H2O [cytosol] + Choline sulfate [extracellular space] => ADP [cytosol] + H+ [cytosol] + Phosphate [cytosol] + Choline sulfate [cytosol]

21. Citrate transport in via Ni complex
   Citrate [extracellular space] + H+ [extracellular space] + Nickel [extracellular space] => Citrate [cytosol] + H+ [cytosol] + Nickel [cytosol]

22. Cobalt transport via ABC system
   ATP [cytosol] + H2O [cytosol] + Co2+ [extracellular space] => ADP [cytosol] + Co2+ [cytosol] + H+ [cytosol] + Phosphate [cytosol]
   Genes: (WP_093334712.1 and WP_093334713.1) or (WP_093338647.1 and WP_093338648.1 and WP_093338650.1)

23. L-carnitine transport via ABC system
   ATP [cytosol] + H2O [cytosol] + L-Carnitine [extracellular space] => ADP [cytosol] + L-Carnitine [cytosol] + H+ [cytosol] + Phosphate [cytosol]
   Genes: WP_093337893.1 and WP_093337895.1

24. Copper export via ATPase, EC 3.6.3.4
   ATP [cytosol] + Cu2+ [cytosol] + H2O [cytosol] => ADP [cytosol] + H+ [cytosol] + Phosphate [cytosol] + Cu2+ [extracellular space]
   Genes: WP_093338099.1

25. Cys Gly transport in via symport
   Cys-Gly [extracellular space] + H+ [extracellular space] => Cys-Gly [cytosol] + H+ [cytosol]

26. Cytidine transport in via proton symport
   Cytidine [extracellular space] + H+ [extracellular space] => Cytidine [cytosol] + H+ [cytosol]
   Genes: WP_093336327.1

27. D-alanine transport via proton symport
   D-Alanine [extracellular space] + H+ [extracellular space] <=> D-Alanine [cytosol] + H+ [cytosol]
   Genes: WP_093337265.1 or WP_093337385.1

28. D-serine transport via proton symport
   H+ [extracellular space] + D-Serine [extracellular space] <=> H+ [cytosol] + D-Serine [cytosol]
   Genes: WP_093337265.1

29. Ethanolamine transport inout via proton symport
   Ethanolamine [extracellular space] + H+ [extracellular space] => Ethanolamine [cytosol] + H+ [cytosol]
   Genes: WP_093339283.1

30. Iron (II) transport via ABC system
   ATP [cytosol] + H2O [cytosol] + Fe2+ [extracellular space] => ADP [cytosol] + Fe2+ [cytosol] + H+ [cytosol] + Phosphate [cytosol]
   Genes: WP_093335535.1 or WP_093337606.1 or WP_093337766.1

31. D-fructose transport via PEP:Pyr PTS
   Phosphoenolpyruvate [cytosol] + D-Fructose [extracellular space] => D-Fructose 1-phosphate [cytosol] + Pyruvate [cytosol]
   Genes: WP_093336406.1 or (WP_093336406.1 and WP_093336970.1 and WP_093336971.1)

32. Fumarate reversible transport via symport
   Fumarate [extracellular space] + H+ [extracellular space] <=> Fumarate [cytosol] + H+ [cytosol]
   Genes: WP_093336560.1

33. D galactose transport in via proton symport
   D-Galactose [extracellular space] + H+ [extracellular space] => D-Galactose [cytosol] + H+ [cytosol]
   Genes: WP_093337349.1

34. Galactitol transport via PEP:Pyr PTS
   Phosphoenolpyruvate [cytosol] + Galactitol [extracellular space] => Galactitol 1-phosphate [cytosol] + Pyruvate [cytosol]
   Genes: WP_093339218.1 and WP_093339220.1 and WP_093339221.1

35. D-galacturonate transport via proton symport, reversible
   D-Galacturonate [extracellular space] + H+ [extracellular space] <=> D-Galacturonate [cytosol] + H+ [cytosol]
   Genes: WP_093336134.1

36. D gluconate transport via proton symport
   H+ [extracellular space] + D Gluconate [extracellular space] => H+ [cytosol] + D Gluconate [cytosol]
   Genes: WP_093336635.1

37. D-gluconate transport via proton symport, reversible
   D-Gluconate [extracellular space] + H+ [extracellular space] <=> D-Gluconate [cytosol] + H+ [cytosol]
   Genes: WP_093335908.1 or WP_093336635.1

38. D-glucose transport via PEP:Pyr PTS
   Phosphoenolpyruvate [cytosol] + D-Glucose [extracellular space] => D-Glucose 6-phosphate [cytosol] + Pyruvate [cytosol]
   Genes: WP_093336970.1 and WP_093336971.1 and WP_093337250.1

39. D-glucuronate transport via proton symport, reversible
   D-Glucuronate [extracellular space] + H+ [extracellular space] <=> D-Glucuronate [cytosol] + H+ [cytosol]
   Genes: WP_093336134.1

40. Na+/glutamate symport
   L-Glutamate [extracellular space] + Sodium [extracellular space] => L-Glutamate [cytosol] + Sodium [cytosol]
   Genes: WP_093339252.1

41. Glycine betaine transport via ABC system
   ATP [cytosol] + H2O [cytosol] + Glycine betaine [extracellular space] => ADP [cytosol] + Glycine betaine [cytosol] + H+ [cytosol] + Phosphate [cytosol]
   Genes: (WP_093337893.1 and WP_093337895.1) or (WP_093334841.1 and WP_093334843.1 and WP_093338909.1) or (WP_093337911.1 and WP_093338909.1 and WP_093338911.1)

42. Glycine betaine transport via proton symport, reversible
   Glycine betaine [extracellular space] + H+ [extracellular space] <=> Glycine betaine [cytosol] + H+ [cytosol]
   Genes: WP_093334818.1 or WP_093336131.1 or WP_093337539.1

43. Hexadecanoate transport via proton symport
   H+ [periplasm] + Hexadecanoate (n-C16:0) [periplasm] => H+ [cytosol] + Hexadecanoate (n-C16:0) [cytosol]
   Genes: WP_093338020.1

44. L histidine reversible transport via proton symport
   H+ [extracellular space] + L-Histidine [extracellular space] <=> H+ [cytosol] + L-Histidine [cytosol]
   Genes: WP_093336139.1

45. Hydroquinone transport inout via proton symport
   H+ [extracellular space] + Hydroquinone [extracellular space] <=> H+ [cytosol] + Hydroquinone [cytosol]

46. Inositol transport in via proton symport
   H+ [extracellular space] + Myo-Inositol [extracellular space] <=> H+ [cytosol] + Myo-Inositol [cytosol]
   Genes: WP_093334638.1

47. Potassium transport via uniport (facilitated diffusion)
   Potassium [extracellular space] => Potassium [cytosol]
   Genes: WP_093336312.1

48. Lactose transport via ABC system (import)
   ATP [cytosol] + H2O [cytosol] + Lactose [extracellular space] => ADP [cytosol] + H+ [cytosol] + Lactose [cytosol] + Phosphate [cytosol]
   Genes: (WP_093334670.1 and WP_093335760.1 and WP_093336916.1) or (WP_093338542.1 and WP_093338544.1 and WP_093338546.1)

49. L lysine transport out via proton antiport reversible
   L-Lysine [cytosol] + H+ [extracellular space] => H+ [cytosol] + L-Lysine [extracellular space]
   Genes: WP_093338496.1

50. D malate transport in via proton symport
   H+ [extracellular space] + D-Malate [extracellular space] => H+ [cytosol] + D-Malate [cytosol]

51. L malate reversible transport via proton symport
   H+ [extracellular space] + L-Malate [extracellular space] <=> H+ [cytosol] + L-Malate [cytosol]
   Genes: WP_093336560.1

52. Maltose transport via ABC system, EC 3.6.3.19
   ATP [cytosol] + H2O [cytosol] + Maltose [extracellular space] => ADP [cytosol] + H+ [cytosol] + Maltose [cytosol] + Phosphate [cytosol]
   Genes: WP_093334600.1 and WP_093334601.1 and WP_093334602.1

53. MALTHPabc
   ATP [cytosol] + H2O [cytosol] + Maltoheptaose [extracellular space] => ADP [cytosol] + H+ [cytosol] + Maltoheptaose [cytosol] + Phosphate [cytosol]

54. D-mannose transport via PEP:Pyr PTS
   Phosphoenolpyruvate [cytosol] + D-Mannose [extracellular space] => D-Mannose 6-phosphate [cytosol] + Pyruvate [cytosol]
   Genes: WP_093339570.1 or (WP_093336970.1 and WP_093336971.1 and WP_093339567.1)

55. L-methionine transport via ABC system
   ATP [cytosol] + H2O [cytosol] + L-Methionine [extracellular space] => ADP [cytosol] + H+ [cytosol] + L-Methionine [cytosol] + Phosphate [cytosol]
   Genes: WP_093336231.1 and WP_093336233.1 and WP_093336234.1

56. L methionine S oxide transport via ABC system
   ATP [cytosol] + H2O [cytosol] + L Methionine S oxide [extracellular space] => ADP [cytosol] + H+ [cytosol] + Phosphate [cytosol] + L Methionine S oxide [cytosol]
   Genes: WP_093336231.1 and WP_093336233.1 and WP_093336234.1

57. Magnesium transport in/out via permease (no H+)
   Magnesium [extracellular space] => Magnesium [cytosol]
   Genes: WP_093337089.1

58. Manganese transport via ABC system, EC 3.6.3.35
   ATP [cytosol] + H2O [cytosol] + Mn2+ [extracellular space] => ADP [cytosol] + H+ [cytosol] + Mn2+ [cytosol] + Phosphate [cytosol]
   Genes: WP_093337536.1 or (WP_093335310.1 and WP_093335311.1) or (WP_093338034.1 and WP_093338036.1 and WP_093338037.1 and WP_093338159.1)

59. Mannitol transport via PEP:Pyr PTS
   Phosphoenolpyruvate [cytosol] + D-Mannitol [extracellular space] => D-Mannitol 1-phosphate [cytosol] + Pyruvate [cytosol]
   Genes: WP_093336970.1 and WP_093336971.1 and WP_093338953.1

60. Manganese transport in via proton symport
   H+ [extracellular space] + Mn2+ [extracellular space] => H+ [cytosol] + Mn2+ [cytosol]
   Genes: WP_093337125.1

61. Sodium proton antiporter (H:NA is 2)
   Sodium [cytosol] + 2 H+ [extracellular space] => 2 H+ [cytosol] + Sodium [extracellular space]
   Genes: WP_093336648.1

62. Ammonia ireversible transport (periplasm)
   H+ [periplasm] + Ammonium [periplasm] => H+ [cytosol] + Ammonium [cytosol]
   Genes: WP_093336598.1 or WP_093337574.1

63. Nitrite transport out via proton antiport
   Nitrite [cytosol] + H+ [extracellular space] => H+ [cytosol] + Nitrite [extracellular space]
   Genes: WP_093336622.1

64. O-antigen unit (O5) translocase
   H+ [periplasm] + Undecaprenyl diphosphate galactose-rhamnose-mannose-abequose-acetyl [cytosol] => H+ [cytosol] + Undecaprenyl diphosphate galactose-rhamnose-mannose-abequose-acetyl [periplasm]

65. O-antigen unit (O5) translocase
   Undecaprenyl diphosphate galactose-rhamnose-mannose-abequose-acetyl [periplasm] => Undecaprenyl diphosphate galactose-rhamnose-mannose-abequose-acetyl [extracellular space]

66. Octadecenoate transport via proton symport
   H+ [periplasm] + Octadecenoate (n-C18:1) [periplasm] => H+ [cytosol] + Octadecenoate (n-C18:1) [cytosol]

67. L phenylalanine reversible transport via proton symport
   H+ [extracellular space] + L-Phenylalanine [extracellular space] <=> H+ [cytosol] + L-Phenylalanine [cytosol]
   Genes: WP_093336139.1

68. Phosphate transport via ABC system, EC 3.6.3.27
   ATP [cytosol] + H2O [cytosol] + Phosphate [extracellular space] => ADP [cytosol] + H+ [cytosol] + 2 Phosphate [cytosol]
   Genes: WP_093337066.1 and WP_093337068.1 and WP_093337069.1 and WP_093337118.1

69. Phosphate transport in/out via three Na+ symporter
   3 Sodium [extracellular space] + Phosphate [extracellular space] => 3 Sodium [cytosol] + Phosphate [cytosol]
   Genes: WP_093335325.1

70. L-proline transport via ABC system
   ATP [cytosol] + H2O [cytosol] + L-Proline [extracellular space] => ADP [cytosol] + H+ [cytosol] + Phosphate [cytosol] + L-Proline [cytosol]
   Genes: (WP_093337893.1 and WP_093337895.1) or (WP_093337911.1 and WP_093338909.1 and WP_093338911.1)

71. Salicin transport via PEP:Pyr PTS
   Phosphoenolpyruvate [cytosol] + Salicin [extracellular space] => Pyruvate [cytosol] + Salicin 6-phosphate [cytosol]
   Genes: WP_093334636.1 and WP_093336970.1 and WP_093336971.1

72. Sulfate transport in via proton symport
   H+ [extracellular space] + Sulfate [extracellular space] => H+ [cytosol] + Sulfate [cytosol]
   Genes: WP_093338424.1 or WP_093339094.1

73. Spermidine transport in via proton symport
   H+ [periplasm] + Spermidine [periplasm] => H+ [cytosol] + Spermidine [cytosol]

74. Sulfur diffusion
   Sulfur [extracellular space] <=> Sulfur [cytosol]
   Genes: none (spontaneous)

75. Sucrose transport via PEP:Pyr PTS
   Phosphoenolpyruvate [cytosol] + Sucrose [extracellular space] => Pyruvate [cytosol] + Sucrose 6-phosphate [cytosol]
   Genes: WP_093335630.1 and WP_093336970.1 and WP_093336971.1

76. Tartrate/succinate antiporter
   Succinate [cytosol] + L-tartrate [extracellular space] <=> L-tartrate [cytosol] + Succinate [extracellular space]

77. Thymidine transport in via proton symport
   H+ [extracellular space] + Thymidine [extracellular space] => H+ [cytosol] + Thymidine [cytosol]
   Genes: WP_093336327.1

78. L tryptophan reversible transport via proton symport
   H+ [extracellular space] + L-Tryptophan [extracellular space] <=> H+ [cytosol] + L-Tryptophan [cytosol]
   Genes: WP_093336139.1

79. L tyrosine reversible transport via proton symport
   H+ [extracellular space] + L-Tyrosine [extracellular space] <=> H+ [cytosol] + L-Tyrosine [cytosol]
   Genes: WP_093336139.1

80. Uracil transport in via proton symport
   H+ [extracellular space] + Uracil [extracellular space] => H+ [cytosol] + Uracil [cytosol]
   Genes: WP_093334975.1

81. D-xylose transport via ABC system
   ATP [cytosol] + H2O [cytosol] + D-Xylose [extracellular space] => ADP [cytosol] + H+ [cytosol] + Phosphate [cytosol] + D-Xylose [cytosol]
   Genes: (WP_093334664.1 and WP_093334665.1 and WP_093334666.1) or (WP_093334665.1 and WP_093334834.1 and WP_093337361.1)

82. D-xylose transport in via proton symport
   H+ [extracellular space] + D-Xylose [extracellular space] => H+ [cytosol] + D-Xylose [cytosol]
   Genes: WP_093337349.1

83. Zinc transport out via antiport
   Zinc [cytosol] + H+ [extracellular space] + Potassium [extracellular space] => H+ [cytosol] + Potassium [cytosol] + Zinc [extracellular space]
   Genes: WP_093334700.1

84. Zinc transport via ABC system, EC 3.6.3.5
   ATP [cytosol] + H2O [cytosol] + Zinc [extracellular space] => ADP [cytosol] + H+ [cytosol] + Phosphate [cytosol] + Zinc [cytosol]
   Genes: WP_093337536.1 or (WP_093335310.1 and WP_093335311.1)

Subsystem: Transport